XMP biosynthesis via de novo pathway in Mycolicibacterium alvei

Class: Purine metabolism. Proteins placed by automatic annotation (unreviewed entries).

Sub-pathway: XMP from IMP
Step 1 of 1: IMP dehydrogenase (EC 1.1.1.205). Genes: guaB (MALV_22860, A0A6N4UUE5)
  IMP + NAD(+) + H2O = XMP + NADH + H(+) [RHEA:11708]
